MapMan bin: Protein homeostasis > ubiquitin-proteasome system > membrane-associated protein degradation > CDC48-NPL4-UFD1 chaperone complex > platform ATPase component CDC48
Species: Triticum aestivum
Database: MapMan bin assignment (PLAZA 5.0)
Identifier: 19.2.4.1.1
Parent bin: Protein homeostasis > ubiquitin-proteasome system > membrane-associated protein degradation > CDC48-NPL4-UFD1 chaperone complex

Genes assigned to this bin (44):
- LOC123045919 (cell division control protein 48 homolog B)
- LOC123049926 (cell division control protein 48 homolog E-like)
- LOC123053784 (cell division control protein 48 homolog B)
- LOC123058147 (cell division control protein 48 homolog D)
- LOC123059126 (cell division control protein 48 homolog C-like)
- LOC123065106 (cell division control protein 48 homolog D)
- LOC123065180 (cell division control protein 48 homolog D-like)
- LOC123065182 (cell division control protein 48 homolog D-like)
- LOC123065189 (cell division control protein 48 homolog D-like)
- LOC123065190 (cell division control protein 48 homolog D)
- LOC123072171 (cell division control protein 48 homolog C)
- LOC123074330 (cell division cycle protein 48 homolog)
- LOC123074332 (cell division control protein 48 homolog D-like)
- LOC123074333 (cell division control protein 48 homolog D-like)
- LOC123075371 (cell division control protein 48 homolog C)
- LOC123084903 (cell division control protein 48 homolog E)
- LOC123084904 (cell division control protein 48 homolog E)
- LOC123088452 (cell division control protein 48 homolog C)
- LOC123092054 (cell division control protein 48 homolog E-like)
- LOC123092068 (cell division control protein 48 homolog E-like)
- LOC123092078 (cell division control protein 48 homolog E-like)
- LOC123092688 (cell division cycle protein 48 homolog)
- LOC123093165 (cell division control protein 48 homolog E)
- LOC123093166 (cell division control protein 48 homolog E)
- LOC123098435 (cell division control protein 48 homolog E)
- LOC123098436 (cell division control protein 48 homolog E)
- LOC123098600 (cell division cycle protein 48 homolog)
- LOC123116654 (cell division cycle protein 48 homolog)
- LOC123119592 (cell division control protein 48 homolog C)
- LOC123123398 (cell division control protein 48 homolog E-like)
- LOC123150540 (cell division control protein 48 homolog C)
- LOC123164838 (cell division control protein 48 homolog C)
- LOC123169680 (cell division control protein 48 homolog D)
- LOC123172095 (cell division control protein 48 homolog E-like)
- LOC123181708 (cell division control protein 48 homolog E-like)
- LOC123181970 (cell division control protein 48 homolog E-like)
- LOC123183057 (cell division cycle protein 48 homolog)
- LOC123184471 (cell division cycle protein 48 homolog)
- LOC123189670 (cell division control protein 48 homolog B)
- TraesCS1A03G0581400
- TraesCS1A03G0643800
- TraesCS3A03G0334600
- TraesCS3B03G0409100
- TraesCS6D03G0832600
